# Chmp4c
Organism: Mus musculus (translated from human by orthology)
Evidence: text mining, prediction, high-throughput screens or automatic expansion of pathway diagrams; not curated as such by hand
Identifier: Q9D7F7
Protein name: Charged multivesicular body protein 4c

Text-mined or predicted regulation:
Cdca8 (Borealin) acts on Chmp4c [REACH; PMID 25798441]
Transcription factors without a cited paper, each regulates transcription of Chmp4c: Ctcf [PAZAR, DoRothEA confidence D]
Phosphorylation at Ser210 by Cdca8 [REACH; PMID 25798441]